Gut microbiome atlas model msp_0310: Exchange and demand reactions
Organism: Barnesiella sp. An22 (metagenomic species pangenome msp_0310)
130 reactions.

Boundary reactions, boundary, both ways: Cl-; Cu2+; Mg; Ca2+; H2O; H2; Fe2+; fe3; L-Alanine; L-Arginine; L-Asparagine; L-Aspartate; L-Cysteine; L-Glutamate; L-Glutamine; L-Histidine; L-Isoleucine; L-Leucine; L-Lysine; L-Methionine; L-Phenylalanine; L-Threonine; L-Tryptophan; L-Tyrosine; L-Valine; Glycine; L-Proline; Mn2+; Co2+; Folate; H+; Zn2+; L-Serine.

Boundary reactions, boundary, closed by default: Sulfate; NH3; Nitrite; O2; H2S; Amylotriose; BIOT; Cytidine; Cytosine; D-Alanine; Deoxyguanosine; Deoxyinosine; Deoxyuridine; D-Serine; GLUM; Glycerol; GSH; Guanine; Homocysteine; L-Inositol; PPi; XAN; (R)-3-Hydroxybutanoate; 5'-Deoxyadenosine; Calomide; Cbl; Cys-Gly; Glycolaldehyde; Maltohexaose; Methanol; N-Acetyl-D-glucosamine; PM; Putrescine; Sorbitol; Spermidine; Taurine; Thiamin; TRHL; Oxidized glutathione; Adenine; Nicotinamide; 4-Hydroxybenzoate; D-Glutamate; N-Acetyl-D-mannosamine; Siroheme; Menaquinone 7; 2-Demethylmenaquinone 8; Menaquinone 8; Ubiquinone-8; ABEE; Neu5Ac; Nicotinamide ribonucleotide; 1,2-Diacyl-sn-glycerol dioctadecanoyl; Cholesterol; L-Fucose; Amylose; Melitose; H2O2; Sulfite.

Boundary reactions, boundary, leaves the system: Biomass; D-Lactate; Formate; Propionate; CO2; Acetate; Succinate; Acetaldehyde; Choline; Acetoacetate; Fumarate; indol; Isovaleric acid.

Boundary reactions, boundary, enters the system: Phosphate; D-Glucose; Adenosine; AMP; Deoxyadenosine; Deoxycytidine; D-Ribose; Heme; HYXN; Inosine; LACT; Maltose; Niacin; Pyridoxal; Riboflavin; Sucrose; Thyminose; Uracil; Uridine; PAN; D-Fructose; D-Mannose; beta D-Galactose; Starch; Melibiose.